# Glutathione metabolism - Chryseobacterium rhizoplanae
KEGG pathway crhi00480
Organism: Chryseobacterium rhizoplanae (Prokaryotes > Bacteria > Bacteroidota > Chryseobacterium)
Derived from the reference map by orthology, which does not show that the pathway is active here.
Class: Metabolism > Metabolism of other amino acids

[Reactions]
- L-Glutamate => gamma-L-Glutamyl-L-cysteine. ATP + L-Glutamate + L-Cysteine <=> ADP + Orthophosphate + gamma-L-Glutamyl-L-cysteine (R00894, EC 6.3.2.2). Catalysed by glutamate---cysteine ligase / carboxylate-amine ligase: KB553_04855.
- Glutathione => Glutathione disulfide. Hydrogen peroxide + 2 Glutathione <=> Glutathione disulfide + 2 H2O (R00274, EC 1.11.1.9). Catalysed by glutathione peroxidase: KB553_04340.
- Glutathione => Cys-Gly + L-Glutamate. Glutathione + H2O <=> Cys-Gly + L-Glutamate (R00494, EC 3.4.19.13). Catalysed by gamma-glutamyltranspeptidase / glutathione hydrolase: ggt (KB553_23280).
- Cys-Gly => Glycine + L-Cysteine. Cys-Gly + H2O <=> L-Cysteine + Glycine (R00899, EC 3.4.11.1, 3.4.11.2, 3.4.13.-). Catalysed by leucyl aminopeptidase: KB553_04835; aminopeptidase N: KB553_01455, KB553_08570, KB553_13000; dipeptidase D: KB553_20730.
- Glutathione + L-Amino acid => (5-L-Glutamyl)-L-amino acid + Cys-Gly. Glutathione + L-Amino acid <=> Cys-Gly + (5-L-Glutamyl)-L-amino acid (R01262, EC 2.3.2.2). Catalysed by gamma-glutamyltranspeptidase / glutathione hydrolase: ggt.
- R-S-Glutathione => R-S-Cysteinylglycine + L-Glutamate. R-S-Glutathione + H2O <=> R-S-Cysteinylglycine + L-Glutamate (R03916, EC 2.3.2.2). Catalysed by gamma-glutamyltranspeptidase / glutathione hydrolase: ggt.
- R-S-Cysteinylglycine => S-Substituted L-cysteine + Glycine. R-S-Cysteinylglycine + H2O <=> S-Substituted L-cysteine + Glycine (R04951, EC 3.4.11.1, 3.4.11.2, 3.4.13.-). Catalysed by leucyl aminopeptidase: KB553_04835; aminopeptidase N: KB553_01455, KB553_08570, KB553_13000; dipeptidase D: KB553_20730.
- NADP+ => NADPH. Isocitrate + NADP+ <=> 2-Oxoglutarate + CO2 + NADPH + H+ (R00267, EC 1.1.1.42). Catalysed by isocitrate dehydrogenase: KB553_05915.
